EMBL GEMs Zunongwangia mangrovi DSM 24499: Alternate Carbon Metabolism
Organism: Zunongwangia mangrovi DSM 24499
85 reactions and 73 genes.
The model file names no subsystems; reactions are grouped by the subsystem or pathway that their identifiers have in BiGG, VMH, KEGG or MetaCyc, so a group may be only a fragment of its pathway.

reaction | equation | compartment | EC | gene rule | PMID
5DGLCNR: 5-dehydro-D-gluconate reductase | 5-Dehydro-D-gluconate + H+ + NADPH ⇌ D-Gluconate + NADP+ | cytosol | 1.1.1.69 | WP_092544853.1 or WP_092544948.1 | -
GNK: Gluconokinase | ATP + D-Gluconate → 6-Phospho-D-gluconate + ADP + H+ | cytosol | 2.7.1.12 | WP_092540752.1 | -
A5PISO: Arabinose-5-phosphate isomerase | D-Ribulose 5-phosphate ⇌ D-Arabinose 5-phosphate | cytosol | 5.3.1.13 | WP_092544108.1 | -
ACM6PH: N-acetylmuramate 6-phosphate hydrolase | N-acetylmuramate 6-phosphate + H2O → N-Acetyl-D-glucosamine 6-phosphate + D-Lactate | cytosol | 4.2.1.126 | WP_092539795.1 | -
AGDC: N-acetylglucosamine-6-phosphate deacetylase | N-Acetyl-D-glucosamine 6-phosphate + H2O → Acetate + D-Glucosamine 6-phosphate | cytosol | 3.5.1.25 | WP_092542540.1 | -
G6PDA: Glucosamine-6-phosphate deaminase | D-Glucosamine 6-phosphate + H2O → D-Fructose 6-phosphate + Ammonium | cytosol | 3.5.99.6 | WP_092539787.1 | -
F6PP: D-fructose 6-phosphate phosphatase | D-Fructose 6-phosphate + H2O → D-Fructose + Phosphate | cytosol | - | WP_092541973.1 | -
HEX7: Hexokinase (D-fructose:ATP) | ATP + D-Fructose → ADP + D-Fructose 6-phosphate + H+ | cytosol | 2.7.1.4 | WP_092540608.1 | -
MAN6PI: Mannose-6-phosphate isomerase | D-Mannose 6-phosphate ⇌ D-Fructose 6-phosphate | cytosol | 5.3.1.8 | WP_092539486.1 or WP_092541471.1 or WP_092543875.1 | -
XYLI2: Xylose isomerase | D-Glucose ⇌ D-Fructose | cytosol | 5.3.1.5 | WP_092545032.1 | -
ALCD1: Alcohol dehydrogenase (methanol) | Methanol + NAD+ ⇌ Formaldehyde + H+ + NADH | cytosol | 1.1.1.244 | WP_092541642.1 | -
ALDD2x: Aldehyde dehydrogenase (acetaldehyde, NAD) | Acetaldehyde + H2O + NAD+ → Acetate + 2 H+ + NADH | cytosol | 1.2.1.5 | WP_092540371.1 or WP_092540578.1 or WP_092541829.1 or WP_092543928.1 | -
ALDD2y: Aldehyde dehydrogenase (acetaldehyde, NADP) | Acetaldehyde + H2O + NADP+ → Acetate + 2 H+ + NADPH | cytosol | 1.2.1.5 | WP_092540371.1 | -
ALDD3y: Aldehyde dehydrogenase (propanal, NADP) | H2O + NADP+ + Propanal → 2 H+ + NADPH + Propionate (n-C3:0) | cytosol | - | WP_092540371.1 | -
ACCOAL: Acetate-CoA ligase (ADP-forming) | ATP + CoA + Propionate (n-C3:0) → ADP + Phosphate + Propanoyl-CoA | cytosol | 6.2.1.13 | WP_092542376.1 | -
MCITS: 2-methylcitrate synthase | H2O + Oxaloacetate + Propanoyl-CoA → 2-Methylcitrate + CoA + H+ | cytosol | 2.3.3.5 | - | -
MCITD: 2-methylcitrate dehydratase | 2-Methylcitrate → Cis-2-Methylaconitate + H2O | cytosol | 4.2.1.79 | - | -
MICITDr: 2-methylisocitrate dehydratase | Cis-2-Methylaconitate + H2O ⇌ Methylisocitrate | cytosol | 4.2.1.99 | WP_092540880.1 | -
MCITL2: Methylisocitrate lyase | Methylisocitrate ⇌ Pyruvate + Succinate | cytosol | 4.1.3.30 | - | -
OCOAT2r: 3-oxoacid CoA-transferase (Succinyl-CoA: 3-methylbutanoate) | Succinyl-CoA + 3-Methylbutanoic acid ⇌ Succinate + Isovaleryl-CoA | cytosol | - | - | -
VOR1b: 4-methyl-2-oxopentaoate dehydrogenase (ferredoxin) | 4-Methyl-2-oxopentanoate + CoA + Ferredoxin (oxidized form 4:2) ⇌ CO2 + H+ + Isovaleryl-CoA + Ferredoxin (reduced form 4:2) | cytosol | - | - | -
POR3b: Pyruvate synthase | 2-Oxobutanoate + CoA + Ferredoxin (oxidized form 4:2) ⇌ CO2 + H+ + Propanoyl-CoA + Ferredoxin (reduced form 4:2) | cytosol | - | - | -
VOR2b: 3-methyl-2-oxobutanoate dehydrogenase (ferredoxin) | 3-Methyl-2-oxobutanoate + CoA + Ferredoxin (oxidized form 4:2) ⇌ CO2 + H+ + Isobutyryl-CoA + Ferredoxin (reduced form 4:2) | cytosol | - | - | -
VOR3b: 3-methyl-2-oxopentanoate dehydrogenase (ferredoxin) | (S)-3-Methyl-2-oxopentanoate + CoA + Ferredoxin (oxidized form 4:2) ⇌ CO2 + H+ + 2-Methylbutanoyl-CoA + Ferredoxin (reduced form 4:2) | cytosol | - | - | -
PTA2: Phosphate acetyltransferase | Phosphate + Propanoyl-CoA → CoA + Propanoyl phosphate | cytosol | 2.3.1.8 | WP_092543731.1 | -
PPAKr: Propionate kinase | ADP + Propanoyl phosphate ⇌ ATP + Propionate (n-C3:0) | cytosol | 2.7.2.15 | WP_092543729.1 | -
ALTRH: Altronate hydrolase | D-Altronate → 2-Dehydro-3-deoxy-D-gluconate + H2O | cytosol | 4.2.1.7 | WP_092542841.1 | -
DDGLK: 2-dehydro-3-deoxygluconokinase | 2-Dehydro-3-deoxy-D-gluconate + ATP → 2-Dehydro-3-deoxy-D-gluconate 6-phosphate + ADP + H+ | cytosol | 2.7.1.45 | WP_092542853.1 | -
ARABDI: L-fucose isomerase | D Arabinose ⇌ D-Ribulose | cytosol | 5.3.1.3 | WP_092540667.1 | -
ARAI: L-arabinose isomerase | L-Arabinose ⇌ L-Ribulose | cytosol | 5.3.1.4 | WP_092543790.1 | -
RBK_L1: L-ribulokinase (L-ribulose) | ATP + L-Ribulose → ADP + H+ + L-Ribulose 5-phosphate | cytosol | 2.7.1.16 | - | -
RBP4E: L-ribulose-phosphate 4-epimerase | L-Ribulose 5-phosphate ⇌ D-Xylulose 5-phosphate | cytosol | 5.1.3.4 | WP_092543788.1 | -
CDGUNPD: 3,5-cyclic-nucleotide phosphodiesterase | H2O + Cyclic diguanosine monophosphate → H+ + 5-Phosphoguanylyl(3->5)guanosine | cytosol | - | WP_092539513.1 or WP_092541696.1 | -
DTARTD: D(-)-tartrate dehydratase | D-tartrate → H2O + Oxaloacetate | cytosol | 4.2.1.81 | WP_092544171.1 | -
GALCTLO: L-galactonate oxidoreductase | L-Galactonate + NAD+ → H+ + NADH + D-Tagaturonate | cytosol | 1.1.1. | WP_092542737.1 | -
GUI2: Glucuronate isomerase (D-galacturonate) | D-Galacturonate ⇌ D-Tagaturonate | cytosol | 5.3.1.12 | WP_092544849.1 | -
TAGURr: Tagaturonate reductase | D-Altronate + NAD+ ⇌ H+ + NADH + D-Tagaturonate | cytosol | 1.1.1.58 | WP_092542843.1 | -
GALS3: A-galactosidase (melibiose) | H2O + Melibiose → D-Galactose + D-Glucose | cytosol | 3.2.1.22 | WP_092540292.1 or WP_092542055.1 | -
GALKr: Galactokinase | ATP + D-Galactose ⇌ ADP + Alpha-D-Galactose 1-phosphate + H+ | cytosol | 2.7.1.6 | WP_092542029.1 | -
UGLT: UDPglucose--hexose-1-phosphate uridylyltransferase | Alpha-D-Galactose 1-phosphate + UDPglucose ⇌ D-Glucose 1-phosphate + UDPgalactose | cytosol | 2.7.7.12 | WP_092542027.1 | -
PGMT: Phosphoglucomutase | D-Glucose 1-phosphate ⇌ D-Glucose 6-phosphate | cytosol | 5.4.2.5 | WP_092542916.1 or WP_092544715.1 | -
UDPG4E: UDPglucose 4-epimerase | UDPglucose ⇌ UDPgalactose | cytosol | 5.1.3.2 | WP_092539519.1 or WP_092540807.1 or WP_092542218.1 or WP_092543537.1 | -
GUI1: Glucuronate isomerase (D-glucuronate) | D-Glucuronate ⇌ D-Fructuronate | cytosol | 5.3.1.12 | WP_092544849.1 | -
MANAO: Mannonate oxidoreductase | D-Mannonate + NAD+ ⇌ D-Fructuronate + H+ + NADH | cytosol | 1.1.1.57 | - | -
HPYRI: Hydroxypyruvate isomerase | Hydroxypyruvate ⇌ 2-Hydroxy-3-oxopropanoate | cytosol | 5.3.1.22 | WP_092542337.1 | -
TRSARr: Tartronate semialdehyde reductase | 2-Hydroxy-3-oxopropanoate + H+ + NADH ⇌ (R)-Glycerate + NAD+ | cytosol | 1.1.1.60 | WP_092542275.1 | -
HPYRRx: Hydroxypyruvate reductase (NADH) | H+ + Hydroxypyruvate + NADH → (R)-Glycerate + NAD+ | cytosol | 1.1.1.81 | WP_092539551.1 or WP_092539804.1 | -
INOSR: Ketoinositol reductase | Myo-Inositol + NADP+ ⇌ H+ + NADPH + 2-Inosose | cytosol | - | WP_092544432.1 | -
LACZ: B-galactosidase | H2O + Lactose → D-Galactose + D-Glucose | cytosol | 3.2.1.23 | WP_092539760.1 or WP_092540445.1 or WP_092541577.1 or WP_092543865.1 or WP_092543902.1 or WP_092545041.1 | -
LACZpp: B-galactosidase | H2O + Lactose → D-Galactose + D-Glucose | periplasm | 3.2.1.23 | WP_092540342.1 or WP_092540445.1 | -
MLTG5: Maltodextrin glucosidase (maltoheptaose) | H2O + Maltoheptaose → D-Glucose + Maltohexaose | cytosol | 3.2.1.20 | WP_092540292.1 or WP_092542055.1 | -
MLTG4: Maltodextrin glucosidase (maltohexaose) | H2O + Maltohexaose → D-Glucose + Maltopentaose | cytosol | 3.2.1.20 | WP_092540292.1 or WP_092542055.1 | -
MLTG3: Maltodextrin glucosidase (maltopentaose) | H2O + Maltopentaose → D-Glucose + Maltotetraose | cytosol | 3.2.1.74 | WP_092540292.1 or WP_092542055.1 | -
MLTG2: Maltodextrin glucosidase (maltotetraose) | H2O + Maltotetraose → D-Glucose + Maltotriose | cytosol | - | WP_092540292.1 or WP_092542055.1 | -
MLTG1: Maltodextrin glucosidase (maltotriose) | H2O + Maltotriose → D-Glucose + Maltose | cytosol | 3.2.1.20 | WP_092540292.1 or WP_092542055.1 | -
MTI: Maltose trehalose isomerase | Trehalose ⇌ Maltose | cytosol | 5.4.99.16 | WP_092542057.1 | -
MMM: Methylmalonyl-CoA mutase | Succinyl-CoA → (S)-Methylmalonyl-CoA | cytosol | - | WP_092542484.1 | -
MME: Methylmalonyl-CoA epimerase | (R)-Methylmalonyl-CoA ⇌ (S)-Methylmalonyl-CoA | cytosol | 5.1.99.1 | WP_092540588.1 | -
MMM2: Methylmalonyl-CoA mutase | Succinyl-CoA → (R)-Methylmalonyl-CoA | cytosol | 5.4.99.2 | WP_092542484.1 | -
MNNH: D-mannonate hydrolyase | D-Mannonate → 2-Dehydro-3-deoxy-D-gluconate + H2O | cytosol | 4.2.1.8 | WP_092544950.1 | -
PACCOAL: Phenylacetate-CoA ligase | ATP + CoA + Phenylacetic acid → AMP + Phenylacetyl-CoA + Diphosphate | cytosol | 6.2.1.30 | WP_092541010.1 | -
PFK_2: Phosphofructokinase | ATP + D-Tagatose 6-phosphate → ADP + H+ + D-Tagatose 1,6-biphosphate | cytosol | 2.7.1.56 | WP_092540992.1 or WP_092542059.1 | -
TGBPA: Tagatose-bisphosphate aldolase | D-Tagatose 1,6-biphosphate ⇌ Dihydroxyacetone phosphate + Glyceraldehyde 3-phosphate | cytosol | 4.1.2.40 | - | -
ALKP: Alkaline phosphatase | Dihydroxyacetone phosphate + H2O → Dihydroxyacetone + Phosphate | cytosol | 3.1.3.2 | WP_092541558.1 or WP_092543837.1 | -
G3PD2: Glycerol-3-phosphate dehydrogenase (NADP) | Glycerol 3-phosphate + NADP+ ⇌ Dihydroxyacetone phosphate + H+ + NADPH | cytosol | 1.1.1.94 | WP_092539646.1 | -
RMPA: Rhamnulose-1-phosphate aldolase | L-Rhamnulose 1-phosphate ⇌ Dihydroxyacetone phosphate + L-Lactaldehyde | cytosol | 4.1.2.19 | WP_092542723.1 | -
LCADi: Lactaldehyde dehydrogenase | H2O + L-Lactaldehyde + NAD+ → 2 H+ + L-Lactate + NADH | cytosol | 1.2.1.22 | WP_092540371.1 | -
LCARS: Lacaldehyde reductase (S-propane-1,2-diol forming) | H+ + L-Lactaldehyde + NADH ⇌ (S)-Propane-1,2-diol + NAD+ | cytosol | 1.1.1.77 | - | -
PMANM: Phosphomannomutase | D-Mannose 1-phosphate ⇌ D-Mannose 6-phosphate | cytosol | 5.4.2.8 | WP_092541235.1 or WP_092542185.1 | -
MN6PP: Mannose 6-phosphate phosphatase | H2O + D-Mannose 6-phosphate → D-Mannose + Phosphate | cytosol | - | WP_092541973.1 | -
HEX4: Hexokinase (D-mannose:ATP) | ATP + D-Mannose → ADP + H+ + D-Mannose 6-phosphate | cytosol | 2.7.1.7 | - | -
RMI: L-rhamnose isomerase | L-Rhamnose ⇌ L-Rhamnulose | cytosol | 5.3.1.14 | WP_092542725.1 | -
RMK: Rhamnulokinase | ATP + L-Rhamnulose → ADP + H+ + L-Rhamnulose 1-phosphate | cytosol | 2.7.1.5 | WP_092542723.1 | -
TRE6PH: Trehalose-6-phosphate hydrolase | H2O + Alpha,alpha'-Trehalose 6-phosphate → D-Glucose 6-phosphate + D-Glucose | cytosol | 3.2.1.93 | WP_092542055.1 or WP_092542057.1 | -
TRE6PP: Trehalose-phosphatase | H2O + Alpha,alpha'-Trehalose 6-phosphate → Phosphate + Trehalose | cytosol | 3.1.3.12 | WP_092540172.1 | -
TREH: Alpha,alpha-trehalase | H2O + Trehalose → 2 D-Glucose | cytosol | 3.2.1.28 | WP_092542865.1 | -
TREHpp: Alpha,alpha-trehalase (periplasm) | H2O + Trehalose → 2 D-Glucose | periplasm | 3.2.1.28 | WP_092542865.1 | -
XYLI1: Xylose isomerase | D-Xylose ⇌ D-Xylulose | cytosol | 5.3.1.5 | WP_092545032.1 | -
XYLK: Xylulokinase | ATP + D-Xylulose → ADP + H+ + D-Xylulose 5-phosphate | cytosol | 2.7.1.17 | WP_092544985.1 | -
XYLK2: L-xylulokinase | ATP + L-Xylulose → ADP + H+ + L-Xylulose 5-phosphate | cytosol | 2.7.1.53 | - | -
X5PL3E: L-xylulose 5-phosphate 3-epimerase | L-Xylulose 5-phosphate → L-Ribulose 5-phosphate | cytosol | 5.1.3.22 | WP_092543788.1 | -
G3PT: Glycerol-3-phosphatase | Glycerol 3-phosphate + H2O → Glycerol + Phosphate | cytosol | 3.1.3.21 | WP_092541973.1 | -
GLYK: Glycerol kinase | ATP + Glycerol → ADP + Glycerol 3-phosphate + H+ | cytosol | 2.7.1.30 | WP_092540296.1 | -
R5PP: Ribose 5-phosphate phosphatase | H2O + Alpha-D-Ribose 5-phosphate → Phosphate + D-Ribose | cytosol | - | WP_092541973.1 | -
RBK: Ribokinase | ATP + D-Ribose → ADP + H+ + Alpha-D-Ribose 5-phosphate | cytosol | 2.7.1.15 | - | -